EMBL GEMs Streptomyces azureus ATCC 14921: Transport, Inner Membrane
Organism: Streptomyces azureus ATCC 14921
151 reactions and 102 genes.
The model file names no subsystems; reactions are grouped by the subsystem or pathway that their identifiers have in BiGG, VMH, KEGG or MetaCyc, so a group may be only a fragment of its pathway.

- 1,2-Diacyl-sn-glycerol (ditetradecanoyl, n-C14:0) [periplasm] -> 1,2-Diacyl-sn-glycerol (ditetradecanoyl, n-C14:0) [cytosol]. 1,2 diacylglycerol transport via flipping (periplasm to cytoplasm, n-C14:0), no gene assigned.
- 1,2-Diacyl-sn-glycerol (ditetradec-7-enoyl, n-C14:1) [periplasm] -> 1,2-Diacyl-sn-glycerol (ditetradec-7-enoyl, n-C14:1) [cytosol]. 1,2 diacylglycerol transport via flipping (periplasm to cytoplasm, n-C14:1), no gene assigned.
- 1,2-Diacyl-sn-glycerol (dihexadecanoyl, n-C16:0) [periplasm] -> 1,2-Diacyl-sn-glycerol (dihexadecanoyl, n-C16:0) [cytosol]. 1,2 diacylglycerol transport via flipping (periplasm to cytoplasm, n-C16:0), no gene assigned.
- 1,2-Diacyl-sn-glycerol (dihexadec-9-enoyl, n-C16:1) [periplasm] -> 1,2-Diacyl-sn-glycerol (dihexadec-9-enoyl, n-C16:1) [cytosol]. 1,2 diacylglycerol transport via flipping (periplasm to cytoplasm, n-C16:1), no gene assigned.
- 2-Acyl-sn-glycero-3-phosphoethanolamine (n-C12:0) [periplasm] -> 2-Acyl-sn-glycero-3-phosphoethanolamine (n-C12:0) [cytosol]. 2-Acyl-sn-glycero-3-phosphoethanolamine (n-C12:0) transporter via facilitated diffusion (periplasm), no gene assigned.
- 2-Acyl-sn-glycero-3-phosphoethanolamine (n-C14:1) [periplasm] -> 2-Acyl-sn-glycero-3-phosphoethanolamine (n-C14:1) [cytosol]. 2-Acyl-sn-glycero-3-phosphoethanolamine (n-C14:1) transporter via facilitated diffusion (periplasm), no gene assigned.
- 2-Acyl-sn-glycero-3-phosphoethanolamine (n-C16:0) [periplasm] -> 2-Acyl-sn-glycero-3-phosphoethanolamine (n-C16:0) [cytosol]. 2-Acyl-sn-glycero-3-phosphoethanolamine (n-C16:0) transporter via facilitated diffusion (periplasm), no gene assigned.
- 2-Acyl-sn-glycero-3-phosphoethanolamine (n-C16:1) [periplasm] -> 2-Acyl-sn-glycero-3-phosphoethanolamine (n-C16:1) [cytosol]. 2-Acyl-sn-glycero-3-phosphoethanolamine (n-C16:1) transporter via facilitated diffusion (periplasm), no gene assigned.
- 2-Acyl-sn-glycero-3-phosphoethanolamine (n-C18:0) [periplasm] -> 2-Acyl-sn-glycero-3-phosphoethanolamine (n-C18:0) [cytosol]. 2-Acyl-sn-glycero-3-phosphoethanolamine (n-C18:0) transporter via facilitated diffusion (periplasm), no gene assigned.
- 2-Acyl-sn-glycero-3-phosphoethanolamine (n-C18:1) [periplasm] -> 2-Acyl-sn-glycero-3-phosphoethanolamine (n-C18:1) [cytosol]. 2-Acyl-sn-glycero-3-phosphoethanolamine (n-C18:1) transporter via facilitated diffusion (periplasm), no gene assigned.
- 2-Acyl-sn-glycero-3-phosphoglycerol (n-C12:0) [periplasm] -> 2-Acyl-sn-glycero-3-phosphoglycerol (n-C12:0) [cytosol]. 2-Acyl-sn-glycero-3-phosphoglycerol (n-C12:0) transporter via facilitated diffusion (periplasm), no gene assigned.
- 2-Acyl-sn-glycero-3-phosphoglycerol (n-C14:0) [periplasm] -> 2-Acyl-sn-glycero-3-phosphoglycerol (n-C14:0) [cytosol]. 2-Acyl-sn-glycero-3-phosphoglycerol (n-C14:0) transporter via facilitated diffusion (periplasm), no gene assigned.
- 2-Acyl-sn-glycero-3-phosphoglycerol (n-C16:0) [periplasm] -> 2-Acyl-sn-glycero-3-phosphoglycerol (n-C16:0) [cytosol]. 2-Acyl-sn-glycero-3-phosphoglycerol (n-C16:0) transporter via facilitated diffusion (periplasm), no gene assigned.
- 2-Acyl-sn-glycero-3-phosphoglycerol (n-C18:0) [periplasm] -> 2-Acyl-sn-glycero-3-phosphoglycerol (n-C18:0) [cytosol]. 2-Acyl-sn-glycero-3-phosphoglycerol (n-C18:0) transporter via facilitated diffusion (periplasm), no gene assigned.
- 2-Acyl-sn-glycero-3-phosphoglycerol (n-C18:1) [periplasm] -> 2-Acyl-sn-glycero-3-phosphoglycerol (n-C18:1) [cytosol]. 2-Acyl-sn-glycero-3-phosphoglycerol (n-C18:1) transporter via facilitated diffusion (periplasm), no gene assigned.
- H+ [periplasm] + 4-Hydroxybenzaldehyde [periplasm] -> H+ [cytosol] + 4-Hydroxybenzaldehyde [cytosol]. 4-hydroxybenzoaldehyde transport in via proton symport  (periplasm), no gene assigned.
- H+ [periplasm] + 4-Hydroxyphenylacetate [periplasm] -> H+ [cytosol] + 4-Hydroxyphenylacetate [cytosol]. 4 hydroxyphenylacetate transport in via proton symport periplasm, encoded by WP_059417056.1 or WP_059421041.1.
- 4-Aminobutanoate [periplasm] + H+ [periplasm] -> 4-Aminobutanoate [cytosol] + H+ [cytosol]. 4-aminobutyrate transport in via proton symport (periplasm), encoded by WP_059414315.1 or WP_059423674.1.
- Acetate [periplasm] + H+ [periplasm] <-> Acetate [cytosol] + H+ [cytosol]. Acetate reversible transport via proton symport (periplasm), encoded by WP_059417682.1 or WP_059418937.1.
- Acetate [periplasm] + Sodium [periplasm] <-> Acetate [cytosol] + Sodium [cytosol]. Na+/Acetate symport (periplasm), encoded by WP_059417682.1.
- Adenine [periplasm] + H+ [periplasm] <-> Adenine [cytosol] + H+ [cytosol]. Adenine transport via proton symport (reversible) (periplasm), encoded by WP_059417262.1.
- Adenosine [periplasm] + H+ [periplasm] <-> Adenosine [cytosol] + H+ [cytosol]. Adenosine transport in via proton symport (periplasm), no gene assigned.
- 2-Oxoglutarate [periplasm] + H+ [periplasm] <-> 2-Oxoglutarate [cytosol] + H+ [cytosol]. 2-oxoglutarate reversible transport via symport (periplasm), encoded by WP_059415859.1.
- ATP [cytosol] + H2O [cytosol] + D-Alanyl-D-alanine [periplasm] -> ADP [cytosol] + D-Alanyl-D-alanine [cytosol] + H+ [cytosol] + Phosphate [cytosol]. D-alanyl-D-alanine (DalaDala) transport via ABC system (periplasm), encoded by (WP_059414105.1 and WP_059417014.1 and WP_059424354.1 and WP_059424356.1 and WP_059424357.1) or (WP_059415104.1 and WP_059415250.1 and WP_059417014.1 and WP_059424357.1 and WP_078945105.1) or (WP_059417014.1 and WP_059418495.1 and WP_059424354.1 and WP_059424356.1 and WP_059424357.1).
- Allantoin [periplasm] + H+ [periplasm] <-> Allantoin [cytosol] + H+ [cytosol]. Allantoin transport in via proton symport (periplasm), encoded by WP_059422118.1.
- L-Asparagine [periplasm] + H+ [periplasm] <-> L-Asparagine [cytosol] + H+ [cytosol]. L-asparagine reversible transport via proton symport (periplasm), encoded by WP_059415661.1 or WP_059423325.1.
- Arsenite [cytosol] + Sodium [periplasm] -> Sodium [cytosol] + Arsenite [periplasm]. Arsenite transporter via sodium antiport (periplasm), encoded by WP_059420439.1.
- Arsenite [cytosol] + ATP [cytosol] + H2O [cytosol] -> ADP [cytosol] + H+ [cytosol] + Phosphate [cytosol] + Arsenite [periplasm]. Arsenite efflux via ATP hydrolysis (periplasm) (EC 3.6.3.16), encoded by WP_059413814.1.
- L-Aspartate [periplasm] + 2 H+ [periplasm] -> L-Aspartate [cytosol] + 2 H+ [cytosol]. Aspartate transport via proton symport (2 H) (periplasm), encoded by WP_059418937.1.
- L-Aspartate [periplasm] + H+ [periplasm] -> L-Aspartate [cytosol] + H+ [cytosol]. L-aspartate transport in via proton symport (periplasm), encoded by WP_059424556.1.
- ATP [cytosol] + H2O [cytosol] + Butanesulfonate [periplasm] -> ADP [cytosol] + Butanesulfonate [cytosol] + H+ [cytosol] + Phosphate [cytosol]. Butanesulfonate transport via ABC system (periplasm), encoded by (WP_059416717.1 and WP_059416718.1 and WP_059416719.1) or (WP_059418920.1 and WP_059418922.1 and WP_059418924.1) or (WP_059418920.1 and WP_059418924.1 and WP_059420833.1).
- Butyrate (n-C4:0) [periplasm] + H+ [periplasm] <-> Butyrate (n-C4:0) [cytosol] + H+ [cytosol]. Butyrate transport via proton symport, reversible (periplasm), encoded by WP_059417682.1.
- Butyrate (n-C4:0) [periplasm] + Sodium [periplasm] -> Butyrate (n-C4:0) [cytosol] + Sodium [cytosol]. Butyrate transport via sodium symport (periplasm), encoded by WP_059417682.1.
- H+ [periplasm] + Benzyl alcohol [periplasm] -> H+ [cytosol] + Benzyl alcohol [cytosol]. Benzyl alcohol transport in via proton symport (periplasm), no gene assigned.
- H+ [periplasm] + Benzoate [periplasm] -> H+ [cytosol] + Benzoate [cytosol]. Benzoate transport in via proton symport (periplasm), encoded by WP_059418937.1.
- ATP [cytosol] + H2O [cytosol] + Calcium [periplasm] -> ADP [cytosol] + Calcium [cytosol] + H+ [cytosol] + Phosphate [cytosol]. Calcium transport via ABC system (periplasm) (EC 3.6.3.8), encoded by WP_059417265.1.
- ATP [cytosol] + H2O [cytosol] + Cys-Gly [periplasm] -> ADP [cytosol] + Cys-Gly [cytosol] + H+ [cytosol] + Phosphate [cytosol]. L-Cysteinylglycine (Cys-Gly) transport via ABC system (periplasm), encoded by (WP_059414105.1 and WP_059417014.1 and WP_059424354.1 and WP_059424356.1 and WP_059424357.1) or (WP_059415104.1 and WP_059415250.1 and WP_059417014.1 and WP_059424357.1 and WP_078945105.1) or (WP_059417014.1 and WP_059418495.1 and WP_059424354.1 and WP_059424356.1 and WP_059424357.1).
- Phosphoenolpyruvate [cytosol] + N,N'-diacetylchitobiose [periplasm] -> Diacetylchitobiose-6-phosphate [cytosol] + Pyruvate [cytosol]. Chitobiose transport via PEP:Pyr PTS (periplasm), encoded by WP_059416026.1.
- H+ [periplasm] + Pyruvate [periplasm] <-> H+ [cytosol] + Pyruvate [cytosol]. Pyruvate reversible transport via proton symport (periplasm), encoded by WP_059417682.1.
- CO2 [periplasm] <-> CO2 [cytosol]. CO2 transporter via diffusion (periplasm), spontaneous (no gene).
- D-Carnitine [periplasm] + H+ [periplasm] <-> D-Carnitine [cytosol] + H+ [cytosol]. D-carnitine outward transport (H+ antiport), encoded by WP_059415410.1.
- L-Carnitine [periplasm] + H+ [periplasm] <-> L-Carnitine [cytosol] + H+ [cytosol]. L-carnitine outward transport (H+ antiport), encoded by WP_059415410.1.
- ATP [cytosol] + H2O [cytosol] + Crotonobetaine [periplasm] -> ADP [cytosol] + Crotonobetaine [cytosol] + H+ [cytosol] + Phosphate [cytosol]. Crotonobetaine transport via ABC system (periplasm), no gene assigned.
- Crotonobetaine [periplasm] + H+ [periplasm] <-> Crotonobetaine [cytosol] + H+ [cytosol]. Cronobetaine outward transport (H+ antiport), encoded by WP_059415410.1.
- Cytidine [periplasm] + H+ [periplasm] <-> Cytidine [cytosol] + H+ [cytosol]. Cytidine transport in via proton symport (periplasm), no gene assigned.
- D-Alanine [periplasm] + H+ [periplasm] -> D-Alanine [cytosol] + H+ [cytosol]. D-alanine transport in via proton symport (periplasm), no gene assigned.
- H+ [periplasm] + D-Lactate [periplasm] <-> H+ [cytosol] + D-Lactate [cytosol]. D-lactate transport via proton symport (periplasm), encoded by WP_059423549.1.
- ATP [cytosol] + H2O [cytosol] + Ethanesulfonate [periplasm] -> ADP [cytosol] + Ethanesulfonate [cytosol] + H+ [cytosol] + Phosphate [cytosol]. Ethanesulfonate transport via ABC system (periplasm), encoded by (WP_059416717.1 and WP_059416718.1 and WP_059416719.1) or (WP_059418920.1 and WP_059418922.1 and WP_059418924.1) or (WP_059418920.1 and WP_059418924.1 and WP_059420833.1).
- Ethanol [periplasm] <-> Ethanol [cytosol]. Ethanol reversible transport via diffusion (periplasm), spontaneous (no gene).
- ATP [cytosol] + CoA [cytosol] + H+ [periplasm] + Isobutyrate [periplasm] -> AMP [cytosol] + H+ [cytosol] + Diphosphate [cytosol] + Isobutyryl-CoA [cytosol]. Fatty-acid--CoA ligase (isobutanoate transport via vectoral Co-A coupling), encoded by WP_059415862.1.
- ATP [cytosol] + CoA [cytosol] + Butyrate (n-C4:0) [periplasm] + H+ [periplasm] -> AMP [cytosol] + Butanoyl-CoA [cytosol] + H+ [cytosol] + Diphosphate [cytosol]. Fatty-acid--CoA ligase (butanoate transport via vectoral Co-A coupling), encoded by WP_059415862.1.
- GTP [cytosol] + H2O [cytosol] + Fe2+ [periplasm] -> Fe2+ [cytosol] + GDP [cytosol] + H+ [cytosol] + Phosphate [cytosol]. Iron (II) transport via ABC system (GTP) (periplasm), encoded by WP_059424123.1.
- GTP [cytosol] + H2O [cytosol] + Fe3+ [periplasm] -> Fe3+ [cytosol] + GDP [cytosol] + H+ [cytosol] + Phosphate [cytosol]. Iron (III) transport via ABC system (GTP) (periplasm), encoded by WP_059424123.1.
- ATP [cytosol] + Enterochelin [cytosol] + H2O [cytosol] -> ADP [cytosol] + H+ [cytosol] + Phosphate [cytosol] + Enterochelin [periplasm]. Enterochelin transport2 via ABC system periplasm, encoded by WP_059415809.1.
- Enterochelin [cytosol] + H+ [periplasm] -> H+ [cytosol] + Enterochelin [periplasm]. Enterochelin transport (secretion), encoded by WP_059416893.1 or WP_059416930.1.
- Fumarate [periplasm] + 2 H+ [periplasm] -> Fumarate [cytosol] + 2 H+ [cytosol]. Fumarate transport via proton symport (2 H) (periplasm), encoded by WP_059418937.1.
- ATP [cytosol] + H2O [cytosol] + Sn-Glycero-3-phosphoethanolamine [periplasm] -> ADP [cytosol] + Sn-Glycero-3-phosphoethanolamine [cytosol] + H+ [cytosol] + Phosphate [cytosol]. Sn-glycerol-3-phosphoethanolamine transport via ABC system (periplasm), encoded by (WP_059421278.1 and WP_059421280.1 and WP_059422369.1 and WP_059424279.1) or (WP_059421278.1 and WP_059421561.1 and WP_059422369.1 and WP_099054595.1).
- ATP [cytosol] + H2O [cytosol] + Glycerophosphoglycerol [periplasm] -> ADP [cytosol] + Glycerophosphoglycerol [cytosol] + H+ [cytosol] + Phosphate [cytosol]. Sn-glycerol-3-phosphoglycerol transport via ABC system (periplasm), encoded by (WP_059421278.1 and WP_059421280.1 and WP_059422369.1 and WP_059424279.1) or (WP_059421278.1 and WP_059421561.1 and WP_059422369.1 and WP_099054595.1).
- ATP [cytosol] + H2O [cytosol] + D-Galactose [periplasm] -> ADP [cytosol] + D-Galactose [cytosol] + H+ [cytosol] + Phosphate [cytosol]. D-galactose transport via ABC system (periplasm) (EC 3.6.3.17), encoded by (WP_059420717.1 and WP_059424022.1 and WP_059424023.1 and WP_059424027.1) or (WP_059424022.1 and WP_059424023.1 and WP_059424025.1 and WP_059424027.1).
- D-Galactose [periplasm] + H+ [periplasm] -> D-Galactose [cytosol] + H+ [cytosol]. D-galactose transport in via proton symport (periplasm), encoded by WP_059422801.1.
- D-Galacturonate [periplasm] + H+ [periplasm] <-> D-Galacturonate [cytosol] + H+ [cytosol]. D-galacturonate transport via proton symport, reversible (periplasm), encoded by WP_059422801.1.
- ATP [cytosol] + H2O [cytosol] + D-Glucose [periplasm] -> ADP [cytosol] + D-Glucose [cytosol] + H+ [cytosol] + Phosphate [cytosol]. D-glucose transport via ABC system (periplasm) (EC 3.6.3.17), encoded by WP_059416775.1 and WP_059417739.1 and WP_059420150.1 and WP_059423649.1.
- D-Gluconate [periplasm] + H+ [periplasm] <-> D-Gluconate [cytosol] + H+ [cytosol]. D-gluconate transport via proton symport, reversible (periplasm), encoded by WP_059421517.1.
- D-Glucose [periplasm] + H+ [periplasm] -> D-Glucose [cytosol] + H+ [cytosol]. D-glucose transport in via proton symport (periplasm), encoded by WP_059422801.1.
- D-Glucuronate [periplasm] + H+ [periplasm] <-> D-Glucuronate [cytosol] + H+ [cytosol]. D-glucuronate transport via proton symport, reversible (periplasm), encoded by WP_059422801.1.
- L-Glutamate [periplasm] + H+ [periplasm] <-> L-Glutamate [cytosol] + H+ [cytosol]. L-glutamate transport via proton symport, reversible (periplasm), encoded by WP_059424556.1.
- Glycine betaine [periplasm] + H+ [periplasm] -> Glycine betaine [cytosol] + H+ [cytosol]. Glycine betaine transport via proton symport (periplasm), encoded by WP_059415410.1.
- ATP [cytosol] + H2O [cytosol] + Glycerol 3-phosphate [periplasm] -> ADP [cytosol] + Glycerol 3-phosphate [cytosol] + H+ [cytosol] + Phosphate [cytosol]. Sn-Glycerol 3-phosphate transport via ABC system (periplasm) (EC 3.6.3.20), encoded by (WP_059421278.1 and WP_059421280.1 and WP_059422369.1 and WP_059424279.1) or (WP_059421278.1 and WP_059421561.1 and WP_059422369.1 and WP_099054595.1).
- Glycolate [periplasm] + H+ [periplasm] <-> Glycolate [cytosol] + H+ [cytosol]. Glycolate transport via proton symport, reversible (periplasm), encoded by WP_059423549.1.
- Glycerol [cytosol] <-> Glycerol [periplasm]. Glycerol transport via channel (periplasm), spontaneous (no gene).
- Guanine [periplasm] + H+ [periplasm] -> Guanine [cytosol] + H+ [cytosol]. Guanine transport in via proton symport (periplasm), encoded by WP_059419559.1.
- H2O [periplasm] <-> H2O [cytosol]. H2O transport via diffusion (periplasm), spontaneous (no gene).
- H2 [periplasm] <-> H2 [cytosol]. Hydrogen transport diffusion (periplasm), spontaneous (no gene).
- 3-hydroxycinnamic acid [periplasm] + H+ [periplasm] <-> 3-hydroxycinnamic acid [cytosol] + H+ [cytosol]. 3-hydroxycinnamic acid transport via proton symport, reversible (periplasm), encoded by WP_059421006.1 or WP_059422801.1.
- H+ [periplasm] + Hexanoate (n-C6:0) [periplasm] <-> H+ [cytosol] + Hexanoate (n-C6:0) [cytosol]. Hexanoate transport via proton symport, reversible (periplasm), no gene assigned.
- ATP [cytosol] + H2O [cytosol] + L-Histidine [periplasm] -> ADP [cytosol] + H+ [cytosol] + L-Histidine [cytosol] + Phosphate [cytosol]. L-histidine transport via ABC system (periplasm) (EC 3.6.3.21), encoded by WP_059416588.1 and WP_059416589.1.
- H+ [periplasm] + Hypoxanthine [periplasm] -> H+ [cytosol] + Hypoxanthine [cytosol]. Hypoxanthine transport in via proton symport (periplasm), encoded by WP_059419559.1.
- Myo-Inositol [periplasm] + Sodium [periplasm] -> Myo-Inositol [cytosol] + Sodium [cytosol]. Na+/myo-inositol symporter (periplasm), encoded by WP_099054540.1.
- ATP [cytosol] + H2O [cytosol] + Isethionic acid [periplasm] -> ADP [cytosol] + H+ [cytosol] + Isethionic acid [cytosol] + Phosphate [cytosol]. Isethionate transport via ABC system (periplasm), encoded by (WP_059416717.1 and WP_059416718.1 and WP_059416719.1) or (WP_059418920.1 and WP_059418922.1 and WP_059418924.1) or (WP_059418920.1 and WP_059418924.1 and WP_059420833.1).
- Lactose [cytosol] + H+ [periplasm] -> H+ [cytosol] + Lactose [periplasm]. Lactose transport via proton aniport (periplasm), encoded by WP_078945594.1.
- H+ [periplasm] + L-Lactate [periplasm] <-> H+ [cytosol] + L-Lactate [cytosol]. L-lactate reversible transport via proton symport (periplasm), encoded by WP_059423549.1.
- 2 H+ [periplasm] + D-Malate [periplasm] -> 2 H+ [cytosol] + D-Malate [cytosol]. D-Malate transport via proton symport (2 H) (periplasm), encoded by WP_059418937.1.
- 2 H+ [periplasm] + L-Malate [periplasm] -> 2 H+ [cytosol] + L-Malate [cytosol]. Malate transport via proton symport (2 H) (periplasm), encoded by WP_059418937.1.
- Methanol [periplasm] <-> Methanol [cytosol]. Methanol reversible transport via diffusion (periplasm), spontaneous (no gene).
- ATP [cytosol] + H2O [cytosol] + Methanesulfonate [periplasm] -> ADP [cytosol] + H+ [cytosol] + Methanesulfonate [cytosol] + Phosphate [cytosol]. Methanesulfonate transport via ABC system (periplasm), encoded by (WP_059416717.1 and WP_059416718.1 and WP_059416719.1) or (WP_059418920.1 and WP_059418922.1 and WP_059418924.1) or (WP_059418920.1 and WP_059418924.1 and WP_059420833.1).
- 2 H+ [periplasm] + Oxaloacetate [periplasm] -> 2 H+ [cytosol] + Oxaloacetate [cytosol]. Oxaloacetate transport via proton symport 2 H  periplasm, encoded by WP_059417240.1 or WP_059418937.1.
- 2 H+ [periplasm] + Orotate [periplasm] -> 2 H+ [cytosol] + Orotate [cytosol]. Orotate transport via proton symport (2 H) (periplasm), encoded by WP_059418937.1.
- Formate [cytosol] + Oxalate [periplasm] <-> Oxalate [cytosol] + Formate [periplasm]. Oxalate:Formate antiporter (periplasm), encoded by WP_059419721.1.
- ATP [cytosol] + H2O [cytosol] + 1,2-didodecanoyl-sn-glycerol 3-phosphate [cytosol] -> ADP [cytosol] + H+ [cytosol] + Phosphate [cytosol] + 1,2-didodecanoyl-sn-glycerol 3-phosphate [periplasm]. Phosphatidate transport via ABC system (n-C12:0, periplasm), encoded by WP_059421717.1.
- ATP [cytosol] + H2O [cytosol] + 1,2-ditetradecanoyl-sn-glycerol 3-phosphate [cytosol] -> ADP [cytosol] + H+ [cytosol] + Phosphate [cytosol] + 1,2-ditetradecanoyl-sn-glycerol 3-phosphate [periplasm]. Phosphatidate transport via ABC system (n-C14:0, periplasm), encoded by WP_059421717.1.
- ATP [cytosol] + H2O [cytosol] + 1,2-ditetradec-7-enoyl-sn-glycerol 3-phosphate [cytosol] -> ADP [cytosol] + H+ [cytosol] + Phosphate [cytosol] + 1,2-ditetradec-7-enoyl-sn-glycerol 3-phosphate [periplasm]. Phosphatidate transport via ABC system (n-C14:1, periplasm), encoded by WP_059421717.1.
- ATP [cytosol] + H2O [cytosol] + 1,2-dihexadecanoyl-sn-glycerol 3-phosphate [cytosol] -> ADP [cytosol] + H+ [cytosol] + Phosphate [cytosol] + 1,2-dihexadecanoyl-sn-glycerol 3-phosphate [periplasm]. Phosphatidate transport via ABC system (n-C16:0, periplasm), encoded by WP_059421717.1.
- ATP [cytosol] + H2O [cytosol] + 1,2-dihexadec-9-enoyl-sn-glycerol 3-phosphate [cytosol] -> ADP [cytosol] + H+ [cytosol] + Phosphate [cytosol] + 1,2-dihexadec-9-enoyl-sn-glycerol 3-phosphate [periplasm]. Phosphatidate transport via ABC system (n-C16:1, periplasm), encoded by WP_059421717.1.
- ATP [cytosol] + H2O [cytosol] + 1,2-dioctadecanoyl-sn-glycerol 3-phosphate [cytosol] -> ADP [cytosol] + H+ [cytosol] + Phosphate [cytosol] + 1,2-dioctadecanoyl-sn-glycerol 3-phosphate [periplasm]. Phosphatidate transport via ABC system (n-C18:0, periplasm), encoded by WP_059421717.1.
- ATP [cytosol] + H2O [cytosol] + 1,2-dioctadec-11-enoyl-sn-glycerol 3-phosphate [cytosol] -> ADP [cytosol] + H+ [cytosol] + Phosphate [cytosol] + 1,2-dioctadec-11-enoyl-sn-glycerol 3-phosphate [periplasm]. Phosphatidate transport via ABC system (n-C18:1, periplasm), encoded by WP_059421717.1.
- Sodium [periplasm] + Phenylacetic acid [periplasm] <-> Sodium [cytosol] + Phenylacetic acid [cytosol]. Phenylacetic acid transport via sodium symport MSF, no gene assigned.
- ATP [cytosol] + H2O [cytosol] + Phosphatidylethanolamine (didodecanoyl, n-C12:0) [cytosol] -> ADP [cytosol] + H+ [cytosol] + Phosphate [cytosol] + Phosphatidylethanolamine (didodecanoyl, n-C12:0) [periplasm]. Phosphatidylethanolamine transport via ABC system (n-C12:0, periplasm), encoded by WP_059415182.1 or WP_059421717.1.
- ATP [cytosol] + H2O [cytosol] + Phosphatidylethanolamine (ditetradecanoyl, n-C14:0) [cytosol] -> ADP [cytosol] + H+ [cytosol] + Phosphate [cytosol] + Phosphatidylethanolamine (ditetradecanoyl, n-C14:0) [periplasm]. Phosphatidylethanolamine transport via ABC system (n-C14:0, periplasm), encoded by WP_059421717.1.
- ATP [cytosol] + H2O [cytosol] + Phosphatidylethanolamine (ditetradec-7-enoyl, n-C14:1) [cytosol] -> ADP [cytosol] + H+ [cytosol] + Phosphate [cytosol] + Phosphatidylethanolamine (ditetradec-7-enoyl, n-C14:1) [periplasm]. Phosphatidylethanolamine transport via ABC system (n-C14:1, periplasm), encoded by WP_059421717.1.
- ATP [cytosol] + H2O [cytosol] + Phosphatidylethanolamine (dihexadecanoyl, n-C16:0) [cytosol] -> ADP [cytosol] + H+ [cytosol] + Phosphate [cytosol] + Phosphatidylethanolamine (dihexadecanoyl, n-C16:0) [periplasm]. Phosphatidylethanolamine transport via ABC system (n-C16:0, periplasm), encoded by WP_059415182.1 or WP_059421717.1.
- ATP [cytosol] + H2O [cytosol] + Phosphatidylethanolamine (dihexadec-9enoyl, n-C16:1) [cytosol] -> ADP [cytosol] + H+ [cytosol] + Phosphate [cytosol] + Phosphatidylethanolamine (dihexadec-9enoyl, n-C16:1) [periplasm]. Phosphatidylethanolamine transport via ABC system (n-C16:1, periplasm), encoded by WP_059415182.1 or WP_059421717.1.
- ATP [cytosol] + H2O [cytosol] + Phosphatidylethanolamine (dioctadecanoyl, n-C18:0) [cytosol] -> ADP [cytosol] + H+ [cytosol] + Phosphate [cytosol] + Phosphatidylethanolamine (dioctadecanoyl, n-C18:0) [periplasm]. Phosphatidylethanolamine transport via ABC system (n-C18:0, periplasm), encoded by WP_059415182.1 or WP_059421717.1.
- ATP [cytosol] + H2O [cytosol] + Phosphatidylethanolamine (dioctadec-11-enoyl, n-C18:1) [cytosol] -> ADP [cytosol] + H+ [cytosol] + Phosphate [cytosol] + Phosphatidylethanolamine (dioctadec-11-enoyl, n-C18:1) [periplasm]. Phosphatidylethanolamine transport via ABC system (n-C18:1, periplasm), encoded by WP_059415182.1 or WP_059421717.1.
- ATP [cytosol] + H2O [cytosol] + Phosphatidylglycerol (didodecanoyl, n-C12:0) [cytosol] -> ADP [cytosol] + H+ [cytosol] + Phosphate [cytosol] + Phosphatidylglycerol (didodecanoyl, n-C12:0) [periplasm]. Phosphatidylglycerol transport via ABC system (n-C12:0, periplasm), encoded by WP_059421717.1.
- ATP [cytosol] + H2O [cytosol] + Phosphatidylglycerol (ditetradecanoyl, n-C14:0) [cytosol] -> ADP [cytosol] + H+ [cytosol] + Phosphate [cytosol] + Phosphatidylglycerol (ditetradecanoyl, n-C14:0) [periplasm]. Phosphatidylglycerol transport via ABC system (n-C14:0, periplasm), encoded by WP_059421717.1.
- ATP [cytosol] + H2O [cytosol] + Phosphatidylglycerol (ditetradec-7-enoyl, n-C14:1) [cytosol] -> ADP [cytosol] + H+ [cytosol] + Phosphate [cytosol] + Phosphatidylglycerol (ditetradec-7-enoyl, n-C14:1) [periplasm]. Phosphatidylglycerol transport via ABC system (n-C14:1, periplasm), encoded by WP_059421717.1.
- ATP [cytosol] + H2O [cytosol] + Phosphatidylglycerol (dihexadecanoyl, n-C16:0) [cytosol] -> ADP [cytosol] + H+ [cytosol] + Phosphate [cytosol] + Phosphatidylglycerol (dihexadecanoyl, n-C16:0) [periplasm]. Phosphatidylglycerol transport via ABC system (n-C16:0, periplasm), encoded by WP_059421717.1.
- ATP [cytosol] + H2O [cytosol] + Phosphatidylglycerol (dihexadec-9-enoyl, n-C16:1) [cytosol] -> ADP [cytosol] + H+ [cytosol] + Phosphate [cytosol] + Phosphatidylglycerol (dihexadec-9-enoyl, n-C16:1) [periplasm]. Phosphatidylglycerol transport via ABC system (n-C16:1, periplasm), encoded by WP_059421717.1.
- ATP [cytosol] + H2O [cytosol] + Phosphatidylglycerol (dioctadecanoyl, n-C18:0) [cytosol] -> ADP [cytosol] + H+ [cytosol] + Phosphate [cytosol] + Phosphatidylglycerol (dioctadecanoyl, n-C18:0) [periplasm]. Phosphatidylglycerol transport via ABC system (n-C18:0, periplasm), encoded by WP_059421717.1.
- ATP [cytosol] + H2O [cytosol] + Phosphatidylglycerol (dioctadec-11-enoyl, n-C18:1) [cytosol] -> ADP [cytosol] + H+ [cytosol] + Phosphate [cytosol] + Phosphatidylglycerol (dioctadec-11-enoyl, n-C18:1) [periplasm]. Phosphatidylglycerol transport via ABC system (n-C18:1, periplasm), encoded by WP_059421717.1.
- ATP [cytosol] + H2O [cytosol] + Phosphatidylglycerophosphate (dihexadecanoyl, n-C16:0) [cytosol] -> ADP [cytosol] + H+ [cytosol] + Phosphate [cytosol] + Phosphatidylglycerophosphate (dihexadecanoyl, n-C16:0) [periplasm]. Phosphatidylglycerophosphate transport via ABC system (n-C16:0, periplasm), encoded by WP_059415182.1 or WP_059421717.1.
- ATP [cytosol] + H2O [cytosol] + Protoheme [cytosol] -> ADP [cytosol] + H+ [cytosol] + Phosphate [cytosol] + Protoheme [periplasm]. Protoheme transport via ABC system (periplasm) (EC 3.6.3.41), no gene assigned.
- H2O [cytosol] + Diphosphate [cytosol] -> 2 Phosphate [cytosol] + H+ [periplasm]. Inorganic diphosphatase (one proton translocation) (periplasm) (EC 3.6.1.1), encoded by WP_059419071.1.
- H+ [periplasm] + Propionate (n-C3:0) [periplasm] -> H+ [cytosol] + Propionate (n-C3:0) [cytosol]. H+/Propionate symporter (periplasm), encoded by WP_059417682.1.
- Sodium [periplasm] + Propionate (n-C3:0) [periplasm] -> Sodium [cytosol] + Propionate (n-C3:0) [cytosol]. Na+/Propionate symporter (periplasm), encoded by WP_059417682.1.
- ATP [cytosol] + H2O [cytosol] + L-Proline [periplasm] -> ADP [cytosol] + H+ [cytosol] + Phosphate [cytosol] + L-Proline [cytosol]. L-proline transport via ABC system (periplasm), encoded by WP_059418998.1 and WP_059418999.1.
- H+ [periplasm] + L-Proline [periplasm] <-> H+ [cytosol] + L-Proline [cytosol]. L-proline reversible transport via proton symport (periplasm), encoded by WP_059415410.1 or WP_059422955.1.
- ATP [cytosol] + H2O [cytosol] + L-Prolinylglycine [periplasm] -> ADP [cytosol] + H+ [cytosol] + Phosphate [cytosol] + L-Prolinylglycine [cytosol]. L-Prolinylglycine (Pro-Gly) transport via ABC system (periplasm), encoded by (WP_059414105.1 and WP_059417014.1 and WP_059424354.1 and WP_059424356.1 and WP_059424357.1) or (WP_059415104.1 and WP_059415250.1 and WP_059417014.1 and WP_059424357.1 and WP_078945105.1) or (WP_059417014.1 and WP_059418495.1 and WP_059424354.1 and WP_059424356.1 and WP_059424357.1).
- ATP [cytosol] + H2O [cytosol] + Putrescine [periplasm] -> ADP [cytosol] + H+ [cytosol] + Phosphate [cytosol] + Putrescine [cytosol]. Putrescine transport via ABC system (periplasm) (EC 3.6.3.31), encoded by WP_059415464.1 or (WP_059415464.1 and WP_059415465.1 and WP_078945171.1 and WP_078945176.1) or (WP_059419128.1 and WP_059419129.1 and WP_059419130.1 and WP_059419131.1) or (WP_059419128.1 and WP_059419130.1 and WP_059419131.1 and WP_059421865.1).
- H+ [periplasm] + Putrescine [periplasm] -> H+ [cytosol] + Putrescine [cytosol]. Putrescine transport in via proton symport, encoded by WP_059416058.1.
- Sodium [periplasm] + Pyruvate [periplasm] -> Sodium [cytosol] + Pyruvate [cytosol]. Pyruvate transport via sodium symport, encoded by WP_059417682.1.
- ATP [cytosol] + H2O [cytosol] + D-Ribose [periplasm] -> ADP [cytosol] + H+ [cytosol] + Phosphate [cytosol] + D-Ribose [cytosol]. D-ribose transport via ABC system (periplasm) (EC 3.6.3.17), encoded by WP_059419727.1 or (WP_059424023.1 and WP_059424025.1 and WP_059424027.1) or (WP_059420717.1 and WP_059424022.1 and WP_059424023.1 and WP_059424027.1) or (WP_059424022.1 and WP_059424023.1 and WP_059424025.1 and WP_059424027.1).
- ATP [cytosol] + H2O [cytosol] + Salmochelin-S4 [cytosol] -> ADP [cytosol] + H+ [cytosol] + Phosphate [cytosol] + Salmochelin-S4 [periplasm]. Salmochelin S4 transport via ABC system periplasm, encoded by WP_059415809.1.
- Phosphoenolpyruvate [cytosol] + Salicin [periplasm] -> Pyruvate [cytosol] + Salicin 6-phosphate [cytosol]. Salicin transport via PEPPyr  periplasm, no gene assigned.
- H+ [periplasm] + Shikimate [periplasm] -> H+ [cytosol] + Shikimate [cytosol]. Shikimate transport in via proton symport (periplasm), encoded by WP_099054766.1.
- ATP [cytosol] + H2O [cytosol] + Spermidine [periplasm] -> ADP [cytosol] + H+ [cytosol] + Phosphate [cytosol] + Spermidine [cytosol]. Spermidine transport via ABC system (periplasm) (EC 3.6.3.31), encoded by (WP_059415464.1 and WP_059415465.1 and WP_078945171.1 and WP_078945176.1) or (WP_059419128.1 and WP_059419129.1 and WP_059419130.1 and WP_059419131.1) or (WP_059419128.1 and WP_059419130.1 and WP_059419131.1 and WP_059421865.1).
- 2 H+ [periplasm] + Succinate [periplasm] -> 2 H+ [cytosol] + Succinate [cytosol]. Succinate transport via proton symport (2 H) (periplasm), encoded by WP_059418937.1.
- ATP [cytosol] + H2O [cytosol] + Sulfoacetate [periplasm] -> ADP [cytosol] + H+ [cytosol] + Phosphate [cytosol] + Sulfoacetate [cytosol]. Sulfoacetate transport via ABC system (periplasm), encoded by (WP_059416717.1 and WP_059416718.1 and WP_059416719.1) or (WP_059418920.1 and WP_059418922.1 and WP_059418924.1) or (WP_059418920.1 and WP_059418924.1 and WP_059420833.1).
- D-tartrate [periplasm] <-> D-tartrate [cytosol]. D Tartrate facilitated transport periplasm, no gene assigned.
- ATP [cytosol] + H2O [cytosol] + Taurine [periplasm] -> ADP [cytosol] + H+ [cytosol] + Phosphate [cytosol] + Taurine [cytosol]. Taurine transport via ABC system (periplasm) (EC 3.6.3.36), encoded by (WP_059416717.1 and WP_059416718.1 and WP_059416719.1) or (WP_059418920.1 and WP_059418922.1 and WP_059418924.1).
- L-Threonine [cytosol] + H+ [periplasm] -> H+ [cytosol] + L-Threonine [periplasm]. L-threonine efflux transport via proton antiport (periplasm), encoded by WP_059417240.1.
- H+ [periplasm] + Uracil [periplasm] -> H+ [cytosol] + Uracil [cytosol]. Uracil transport in via proton symport (periplasm), encoded by WP_059416285.1.
- H+ [periplasm] + Uridine [periplasm] <-> H+ [cytosol] + Uridine [cytosol]. Uridine transport in via proton symport (periplasm), no gene assigned.
- H+ [periplasm] + Vanillate [periplasm] <-> H+ [cytosol] + Vanillate [cytosol]. Vanillateproton symport transport, encoded by WP_059415328.1.
- ATP [cytosol] + H2O [cytosol] + D-Xylose [periplasm] -> ADP [cytosol] + H+ [cytosol] + Phosphate [cytosol] + D-Xylose [cytosol]. D-xylose transport via ABC system (periplasm), encoded by (WP_059422227.1 and WP_059422228.1 and WP_059422230.1) or (WP_059422227.1 and WP_059422228.1 and WP_099054683.1).
- H+ [periplasm] + D-Xylose [periplasm] -> H+ [cytosol] + D-Xylose [cytosol]. D-xylose transport in via proton symport (periplasm), encoded by WP_059421351.1.
- L-Arabinose [periplasm] + H+ [periplasm] <-> L-Arabinose [cytosol] + H+ [cytosol]. L-arabinose transport via proton symport (periplasm), encoded by WP_059422801.1.
- L-Arabinose [cytosol] + H+ [periplasm] -> H+ [cytosol] + L-Arabinose [periplasm]. L-arabinose transport via proton antiport (periplasm), encoded by WP_078945594.1.
- ATP [cytosol] + H2O [cytosol] + L-Arginine [periplasm] -> ADP [cytosol] + L-Arginine [cytosol] + H+ [cytosol] + Phosphate [cytosol]. L-arginine transport via ABC system (periplasm) (EC 3.6.3.21), encoded by WP_059416588.1 and WP_059416589.1.
- Agmatine [cytosol] + L-Arginine [periplasm] <-> L-Arginine [cytosol] + Agmatine [periplasm]. Arginine/agmatine antiport (periplasm), encoded by WP_059418835.1.
- L-Arginine [cytosol] + H+ [periplasm] -> H+ [cytosol] + L-Arginine [periplasm]. L-arginine transport out via proton antiport (cytoplasm to periplasm), encoded by WP_059416929.1.
- H+ [periplasm] + Arsenate [periplasm] <-> Arsenate [cytosol] + H+ [cytosol]. Arsenate reversible transport via symport (periplasm), encoded by WP_059418712.1.
- Arsenate [cytosol] + Sodium [periplasm] -> Sodium [cytosol] + Arsenate [periplasm]. Arsenate transporter via sodium antiport (periplasm), encoded by WP_059420439.1.
- ATP [cytosol] + H2O [cytosol] + L-Cysteine [periplasm] -> ADP [cytosol] + L-Cysteine [cytosol] + H+ [cytosol] + Phosphate [cytosol]. L-cysteine uptake via ABC system (periplasm) (EC 3.6.3.21), encoded by WP_059416589.1 and WP_059420112.1 and WP_059422326.1.
- L-Cysteine [cytosol] -> L-Cysteine [periplasm]. L-cysteine export via facilitated transport, encoded by WP_059423583.1.
- H+ [periplasm] + D Arabinose [periplasm] -> H+ [cytosol] + D Arabinose [cytosol]. D-arabinose transport via proton symport (periplasm), encoded by WP_059422801.1.
- H+ [periplasm] + D Arabinose [cytosol] -> H+ [cytosol] + D Arabinose [periplasm]. D-arabinose transport via proton antiport (periplasm), encoded by WP_059422174.1 or WP_078945594.1.
- ATP [cytosol] + Reduced glutathione [cytosol] + H2O [cytosol] -> ADP [cytosol] + H+ [cytosol] + Phosphate [cytosol] + Reduced glutathione [periplasm]. Glutathione export via ABC system (cytoplasm to periplasm), encoded by WP_059419849.1.
- ATP [cytosol] + H2O [cytosol] + Reduced glutathione [periplasm] -> ADP [cytosol] + Reduced glutathione [cytosol] + H+ [cytosol] + Phosphate [cytosol]. Reduced glutathione via ABC system (periplasm), encoded by (WP_059414103.1 and WP_059414559.1 and WP_059422736.1 and WP_078945151.1) or (WP_059414105.1 and WP_059422736.1 and WP_059424354.1 and WP_078945151.1) or (WP_059414559.1 and WP_059422736.1 and WP_059424354.1 and WP_078945151.1).
- ATP [cytosol] + H2O [cytosol] + L-Lysine [periplasm] -> ADP [cytosol] + H+ [cytosol] + L-Lysine [cytosol] + Phosphate [cytosol]. L-lysine transport via ABC system (periplasm) (EC 3.6.3.21), encoded by WP_059416588.1 and WP_059416589.1.
- L-Lysine [cytosol] + H+ [periplasm] -> H+ [cytosol] + L-Lysine [periplasm]. L-lysine transport out via proton antiport (cytoplasm to periplasm), encoded by WP_059416929.1 or WP_059419113.1.

Genes: WP_059417056.1, WP_059421041.1, WP_059414315.1, WP_059423674.1, WP_059417682.1, WP_059418937.1, WP_059417262.1, WP_059415859.1, WP_059414105.1, WP_059417014.1, WP_059424354.1, WP_059424356.1, WP_059424357.1, WP_059415104.1, WP_059415250.1, WP_078945105.1, WP_059418495.1, WP_059422118.1, WP_059422801.1, WP_078945594.1, WP_059416588.1, WP_059416589.1, WP_059418835.1, WP_059416929.1, WP_059415661.1, WP_059423325.1, WP_059420439.1, WP_059413814.1, WP_059418712.1, WP_059424556.1, WP_059416717.1, WP_059416718.1, WP_059416719.1, WP_059418920.1, WP_059418922.1, WP_059418924.1, WP_059420833.1, WP_059417265.1, WP_059416026.1, WP_059415410.1, WP_059420112.1, WP_059422326.1, WP_059423583.1, WP_059422174.1, WP_059423549.1, WP_059415862.1, WP_059424123.1, WP_059415809.1, WP_059416893.1, WP_059416930.1, WP_059421278.1, WP_059421280.1, WP_059422369.1, WP_059424279.1, WP_059421561.1, WP_099054595.1, WP_059420717.1, WP_059424022.1, WP_059424023.1, WP_059424027.1, WP_059424025.1, WP_059416775.1, WP_059417739.1, WP_059420150.1, WP_059423649.1, WP_059421517.1, WP_059419849.1, WP_059414103.1, WP_059414559.1, WP_059422736.1, WP_078945151.1, WP_059419559.1, WP_059421006.1, WP_099054540.1, WP_059419113.1, WP_059417240.1, WP_059419721.1, WP_059421717.1, WP_059415182.1, WP_059419071.1, WP_059418998.1, WP_059418999.1, WP_059422955.1, WP_059415464.1, WP_059415465.1, WP_078945171.1, WP_078945176.1, WP_059419128.1, WP_059419129.1, WP_059419130.1, WP_059419131.1, WP_059421865.1, WP_059416058.1, WP_059419727.1, WP_099054766.1, WP_059416285.1, WP_059415328.1, WP_059422227.1, WP_059422228.1, WP_059422230.1, WP_099054683.1, WP_059421351.1